Organism: Olea europaea var. sylvestris
Source: Oeuropaea_sylvestrisCyc enzyme list, placed on PMN pathways by enzyme name (computationally predicted pathway/genome database)

Reactions in order:
1. a stearoyl-[acp] + 2 reduced ferredoxin [iron-sulfur] cluster + dioxygen + 2 H+ => an oleoyl-[acp] + 2 oxidized ferredoxin [iron-sulfur] cluster + 2 H2O (EC 1.14.19.2)
   enzyme: stearoyl-[acyl-carrier-protein] 9-desaturase, encoded by Oeu024466.1, Oeu048444.1, Oeu015714.1, Oeu009943.1, Oeu050331.1, Oeu040504.1, Oeu025716.1
2. an oleoyl-[acp] + H2O => a soluble [acyl-carrier protein] + oleate + H+ (EC 3.1.2.14)
   enzyme: Oleoyl-[acyl-carrier-protein] hydrolase, encoded by Oeu018250.1, Oeu058092.1, Oeu037766.1, Oeu025419.1, Oeu048666.1, Oeu048664.2, Oeu030579.1, Oeu025423.1, Oeu048390.1, Oeu031391.1
3. oleate + coenzyme A + ATP => oleoyl-CoA + AMP + diphosphate (EC 6.2.1.3)
   enzyme: acyl-CoA synthetase, encoded by Oeu009957.1, Oeu026151.1, Oeu054021.2, Oeu040418.1, Oeu037215.1, Oeu020849.1, Oeu029027.3, Oeu008486.1, Oeu017609.1, Oeu027595.1, Oeu034336.1, Oeu015371.1, Oeu007233.1, Oeu040453.2, Oeu038045.1, Oeu054375.2

Genes (33): Oeu024466.1, Oeu048444.1, Oeu015714.1, Oeu009943.1, Oeu050331.1, Oeu040504.1, Oeu025716.1, Oeu018250.1, Oeu058092.1, Oeu037766.1, Oeu025419.1, Oeu048666.1, Oeu048664.2, Oeu030579.1, Oeu025423.1, Oeu048390.1, Oeu031391.1, Oeu009957.1, Oeu026151.1, Oeu054021.2, Oeu040418.1, Oeu037215.1, Oeu020849.1, Oeu029027.3, Oeu008486.1, Oeu017609.1, Oeu027595.1, Oeu034336.1, Oeu015371.1, Oeu007233.1, Oeu040453.2, Oeu038045.1, Oeu054375.2

The pathway described above is: oleate biosynthesis I (plants)

Identifier: PWY-5147
Synonyms: stearoyl-ACP desaturation pathway
Pathway class: Oleate Biosynthesis
Part of: superpathway of fatty acid biosynthesis II (plant)
Linked pathways: a stearoyl-[acp] -> stearate biosynthesis II (bacteria and plants)
Evidence in the reference record: computational

Summary (from the reference record of this pathway):
In most plants, the primary products of the fatty acid biosynthesis pathway (fatty acid elongation -- saturated) are palmitoyl-ACP (16:0-ACP) and stearoyl-ACP (18:0-ACP) which give rise to the two commonly found saturated fatty acids palmitate (16:0) and stearate (18:0) respectively. In addition to saturated fatty acids, plants also produce a large amount of unsaturated fatty acids such as 16:1, 16:2, 16:3, 18:1, 18:2, and 18:3. Stearoyl-ACP desaturase (a delta9 desaturase) is ubiquitous to plants. It introduces the first double bond to stearoyl-ACP in generating oleoyl-ACP (18:1-ACP) which gives rise to oleate (18:1), the most common mono-unsaturated fatty acid. After free oleate and palmitate have been incorporated into lipids, additional double bounds are inserted to give rise to 16:1, 16:2, 16:3, 18:2, and 18:3 unsaturated fatty acids (glycolipid desaturation, phospholipid desaturation).
